Organism: Marchantia polymorpha
Source: MapMan bin assignment (MapMan store resource 538)

Genes assigned to this bin (2):
- mapoly0047s0085
- mapoly0027s0067

MapMan bin: Protein biosynthesis > ribosome biogenesis > large ribosomal subunit (LSU) > LSU proteome > component uL14
Identifier: 17.1.2.1.14
Parent bin: Protein biosynthesis > ribosome biogenesis > large ribosomal subunit (LSU) > LSU proteome
